EMBL GEMs Nonlabens ulvanivorans PLR, a genome-scale metabolic model of Nonlabens ulvanivorans PLR: subsystems with one or two reactions
The model file names no subsystems; reactions are grouped by the subsystem or pathway that their identifiers have in BiGG, VMH, KEGG or MetaCyc, so a group may be only a fragment of its pathway.

Ubiquinone and other terpenoid-quinone biosynthesis
- 2-Oxoglutarate + H+ + Isochorismate → 2-Succinyl-6-hydroxy-2,4-cyclohexadiene-1-carboxylate + CO2 + Pyruvate in the cytosol. 2 succinyl 6 hydroxy 2 4 cyclohexadiene 1 carboxylate synthase (EC 2.2.1.9, 2.5.1.64, 4.1.1.71), encoded by WP_081866621.1.

Benzoate degradation
- Coenzyme A + 3-Oxoadipyl-CoA → Acetyl-CoA + Succinyl-CoA in the cytosol. 3-oxoadipyl-CoA thiolase (EC 2.3.1.174), encoded by WP_036581612.1.

Fatty Acid Degradation
- Crotonoyl-CoA + H+ + Nicotinamide adenine dinucleotide - reduced → Butanoyl-CoA + Nicotinamide adenine dinucleotide in the cytosol. Acyl-CoA dehydrogenase (butanoyl-CoA) (EC 1.3.99.2), encoded by WP_036579846.1 or R1T42_RS14255 or WP_036584962.1.
- H+ + Trans-Hex-2-enoyl-CoA + Nicotinamide adenine dinucleotide - reduced → Hexanoyl-CoA (n-C6:0CoA) + Nicotinamide adenine dinucleotide in the cytosol. Acyl-CoA dehydrogenase (hexanoyl-CoA) (EC 1.3.1.44), encoded by WP_036579846.1.

Propanoate metabolism
- ATP + Coenzyme A + Propionate (n-C3:0) → AMP + Propanoyl-CoA + Diphosphate in the cytosol. Acetyl-CoA synthase (propionate) (EC 6.2.1.17), encoded by WP_036580006.1.

Nucleotides
- DAMP + DATP ⇌ 2 DADP in the cytosol. Adenylate kinase (d form), encoded by WP_081866565.1.

IMP Biosynthesis
- 5-amino-1-(5-phospho-D-ribosyl)imidazole + CO2 ⇌ 5-amino-1-(5-phospho-D-ribosyl)imidazole-4-carboxylate + H+ in the cytosol. Phosphoribosylaminoimidazole carboxylase (EC 4.1.1.21), encoded by WP_036581144.1 and WP_036582275.1.

TCA cycle
- Nicotinamide adenine dinucleotide + Dihydrolipoamide → H+ + Nicotinamide adenine dinucleotide - reduced + Lipoamide in the cytosol. Pyruvate dehydrogenase (dihydrolipoamide dehydrogenase) reversible (EC 1.8.1.4), encoded by WP_036581657.1 or WP_036584730.1.
- 2-Oxoglutarate + H+ + Lipoamide ⇌ CO2 + S Succinyldihydrolipoamide in the cytosol. Oxoglutarate dehydrogenase (lipoamide) (EC 1.2.4.2), encoded by WP_036583848.1.

Stickland Reaction
- 2-Oxoglutarate + D-Alanine ⇌ D-Glutamate + Pyruvate in the cytosol. D-alanine transaminase (EC 2.6.1.21), encoded by WP_036585003.1.

Glycerolipid metabolism
- D-Glyceraldehyde + H+ + Nicotinamide adenine dinucleotide phosphate - reduced → Glycerol + Nicotinamide adenine dinucleotide phosphate in the cytosol. Alcohol dehydrogenase  glycerol  NADP (EC 1.1.1.72), encoded by WP_036579115.1.
- D-Glyceraldehyde + H2O + Nicotinamide adenine dinucleotide → (R)-Glycerate + 2 H+ + Nicotinamide adenine dinucleotide - reduced in the cytosol. D-Glyceraldehyde dehydrogenase (EC 1.2.1.3), encoded by WP_036585037.1.

Redox Metabolism
- Hydrogen peroxide + Methanol → Formaldehyde + 2 H2O in the cytosol. Peroxidase (multiple substrates) (EC 1.11.1.7), encoded by WP_036581212.1.
- Formaldehyde + H2O + Nicotinamide adenine dinucleotide → Formate + 2 H+ + Nicotinamide adenine dinucleotide - reduced in the cytosol. Aldehyde dehydrogenase  formaldehyde  NAD (EC 1.2.1.46), encoded by WP_036579180.1.

Tryptophan metabolism
- H2O + Nicotinamide adenine dinucleotide + Indole 3 acetaldehyde → 2 H+ + Nicotinamide adenine dinucleotide - reduced + Indole 3 acetate in the cytosol. Aldehyde dehydrogenase (indole-3-acetaldehyde, NAD) (EC 1.2.1.3), encoded by WP_036585037.1.

Starch metabolism
- 199 H2O + Amylose (n=300 repeat units, alpha-1,4-glc) → 100 D-Glucose + 100 Maltose in the extracellular space. Amylose hydrolysis by alpha-1,4-amylase, encoded by WP_036582560.1.

Phenylalanine, tyrosine and tryptophan biosynthesis
- Chorismate + Ammonium → Anthranilate + H+ + H2O + Pyruvate in the cytosol. Anthranilate synthase 2 (EC 4.1.3.27), encoded by WP_036580199.1 and WP_036580205.1.

Cellulose Metabolism
- 2 H2O + Cellulose (n=6 repeating units) → 3 Cellobiose in the cytosol. Celluase, no gene assigned.
- 124 H2O + Celluose (n=500 repeating units, beta-1,4 glc) → 125 Cellulose (n=4 repeating units) in the extracellular space. Endoglucanase (beta-1,4 glc) (extracellular), encoded by WP_036582915.1.

Alternate Carbon and Nitrogen source, Amines and Polyamines Metabolism
- H2O + Choline sulfate → Choline + H+ + Sulfate in the cytosol. CHOLINE-SULFATASE-RXN (EC 3.1.6.6), encoded by WP_051788604.1.

Membrane bioenergetics
- 2 H+ [cytosol] + 0.5 O2 [cytosol] + Menaquinol 7 [cytosol] → H2O [cytosol] + 2 H+ [extracellular space] + Menaquinone 7 [cytosol]. Menaquinol oxidase  71 protons, no gene assigned.
- H+ + Nicotinamide adenine dinucleotide - reduced + Menaquinone 7 → Nicotinamide adenine dinucleotide + Menaquinol 7 in the cytosol. NADH dehydrogenase  Menaquinone 7  no proton, encoded by WP_036580130.1.

Phenylacetyl-CoA pathway
- Coenzyme A + 2 H2O + 1,2-Dihydroxy-1,2-dihydrophenylacetyl-CoA → (3S)-3-Hydroxyadipyl-CoA + Acetyl-CoA + H+ + H2 in the cytosol. 1,2-Dihydroxy-1,2-dihydrophenylacetyl-CoA Hydratase/Isomerase/Ketothiolase complex, encoded by WP_036581608.1 and WP_036581612.1 and WP_036581625.1.

Tetrahydrobiopterin
- H+ + Nicotinamide adenine dinucleotide - reduced + 6,7-Dihydrobiopterin → Nicotinamide adenine dinucleotide + Tetrahydrobiopterin in the cytosol. 6,7-dihydropteridine reductase (EC 1.5.1.34), encoded by WP_036579140.1.

Fatty acid activation
- ATP + Coenzyme A + Hexadecanoate (n-C16:0) → AMP + Palmitoyl-CoA (n-C16:0CoA) + Diphosphate in the cytosol. Fatty acid  CoA ligase  hexadecanoate (EC 6.2.1.3), encoded by WP_036578968.1.
- ATP + Coenzyme A + Hexadecenoate (n-C16:1) → AMP + Hexadecenoyl-CoA (n-C16:1CoA) + Diphosphate in the cytosol. Fatty acid  CoA ligase  hexadecenoate, no gene assigned.

Fatty Acid Metabolism
- Decanoate (n-C10:0) + 3 H+ + Malonyl-CoA + 2 Nicotinamide adenine dinucleotide phosphate - reduced → CO2 + Coenzyme A + Dodecanoate (n-C12:0) + H2O + 2 Nicotinamide adenine dinucleotide phosphate in the cytosol. Fatty acid synthase  n C120 (EC 2.3.1.85), no gene assigned.

Glyoxylate and dicarboxylate metabolism
- Formate [cytosol] + 2 Ferricytochrome c6 [periplasm] → CO2 [cytosol] + H+ [cytosol] + 2 Ferrocytochrome c6 [periplasm]. Formate Dehydrogenase (ferrocytochrome c6) (periplasm), no gene assigned.
- Glyoxylate + L-Serine ⇌ Glycine + Hydroxypyruvate in the cytosol. Serine-glyoxilate aminotransferase (EC 2.6.1.45), no gene assigned.

Carbohydrates and related molecules
- H2O + Formamide → Formate + Ammonium in the cytosol. FORAMD (EC 3.5.1.49), no gene assigned.
- Beta D glucose 6 phosphate ⇌ Beta D Glucose 1 phosphate in the cytosol. B phosphoglucomutase (EC 5.4.2.6), encoded by WP_036582566.1.

Central Metabolism
- Acetoacetate + Succinyl-CoA → Acetoacetyl-CoA + Succinate in the cytosol. 3-oxoacid CoA-transferase (Succinyl-CoA: acetoacetate) (EC 2.8.3.5), encoded by WP_036583442.1 or WP_036585246.1 or (WP_036583442.1 and WP_036585246.1).
- Menaquinone 8 [cytosol] + Succinate [cytosol] + 2 H+ [periplasm] → Fumarate [cytosol] + 2 H+ [cytosol] + Menaquinol 8 [cytosol]. Fumarate reductase / succinate dehydrogenase (irreversible) (periplasmic, membrane potential dissipating), encoded by WP_036583165.1 and WP_036583167.1 and WP_036583169.1.

Glycine, serine and threonine metabolism
- Glycine + H+ + Lipoylprotein → CO2 + S Aminomethyldihydrolipoylprotein in the cytosol. Glycine-cleavage complex (EC 1.4.4.2), no gene assigned.

One carbon pool by folate
- 5,6,7,8-Tetrahydrofolate + S Aminomethyldihydrolipoylprotein → 5,10-Methylenetetrahydrofolate + Ammonium + Dihydrolipolprotein in the cytosol. Glycine cleavage complex (EC 2.1.2.10), encoded by WP_036584876.1 or (gcvH and WP_036584876.1).

Galactose metabolism
- H2O + Tryptophanyl-beta-D-glucuronide → D-Glucuronate + H+ + L-Tryptophan in the cytosol. Beta-glucuronidase (tryptophanyl), encoded by WP_036584311.1.
- L-Tryptophan + UDP-D-glucuronate ⇌ UDP + Tryptophanyl-beta-D-glucuronide in the cytosol. Glucuronosyltransferase (tryptophanyl), no gene assigned.

Putative Transporters
- 4-Aminobutanoate [cytosol] + L-Glutamate [extracellular space] ⇌ L-Glutamate [cytosol] + 4-Aminobutanoate [extracellular space]. 4-aminobutyrate/glutamate antiport, no gene assigned.

Glycogen Metabolism
- 1124 H2O + Glycogen (n=1500 repeat units) (glc alpha 1,4/6 glc) → 750 D-Glucose + 375 Maltose in the extracellular space. Glycogen hydrolysis by samylases, encoded by WP_036582560.1.

Terpenoid backbone biosynthesis
- Hydroxymethylglutaryl CoA → Acetoacetate + Acetyl-CoA in the cytosol. Hydroxymethylglutaryl-CoA lyase (EC 4.1.3.4), encoded by WP_036581645.1.

Fatty acid elongation
- Acetyl-CoA + 20 H+ + 7 Malonyl-CoA + 14 Nicotinamide adenine dinucleotide phosphate - reduced → 7 CO2 + 8 Coenzyme A + 6 H2O + Hexadecanoate (n-C16:0) + 14 Nicotinamide adenine dinucleotide phosphate in the cytosol. B-ketoacyl synthetase (palmitate, n-C16:0) (EC 2.3.1.85), encoded by R1T42_RS02505 and fabF.

Laminarine Metabolism
- H2O + Laminaribiose → 2 D-Glucose in the cytosol. Laminaribiase, encoded by WP_036579450.1.
- 14 H2O + Laminarin (n=30 repeat units, beta -1,3 glc) → 15 Laminaribiose in the extracellular space. Laminarinase (extracellular), encoded by WP_036583863.1.

Other
- H+ + Ammonia ⇌ Ammonium in the cytosol. Ammomnium proton dissociation, spontaneous (no gene).

Biomass and maintenance functions
- ATP + H2O → ADP + H+ + Phosphate in the cytosol. Nucleoside-triphosphatase (ATP) (EC 3.6.4.9), encoded by WP_036580255.1 or R1T42_RS13985 or WP_036582491.1 or WP_036584995.1.
- ATP + H2O → ADP + H+ + Phosphate in the cytosol. ATP maintenance requirement (EC 3.6.1.15, 3.6.1.3, 3.6.1.5), spontaneous (no gene).

Nitrite metabolism
- Nitrate + Reduced thioredoxin → H2O + Nitrite + Oxidized thioredoxin in the cytosol. NTRARz, encoded by R1T42_RS06955.

Gluconeogenesis
- H+ + Pyruvate + Lipoamide → CO2 + S-Acetyldihydrolipoamide in the cytosol. Pyruvate dehydrogenase (lipoamide) (EC 1.2.4.1), encoded by WP_036581657.1 or WP_036584546.1.
- Coenzyme A + S-Acetyldihydrolipoamide ⇌ Acetyl-CoA + Dihydrolipoamide in the cytosol. Pyruvate dehydrogenase (dihydrolipoamide) reversible (EC 2.3.1.12), no gene assigned.

Phenylalanine metabolism
- H2 + O2 + Phenylacetyl-CoA → 1,2-Dihydroxy-1,2-dihydrophenylacetyl-CoA in the cytosol. Phenylacetyl-CoA oxygenase/reductase, encoded by WP_036581633.1 and paaB and WP_036581639.1 and WP_051788693.1 and WP_081866552.1.

Homogentisate Pathway
- O2 + L-Phenylalanine + Tetrahydrobiopterin → H2O + L-Tyrosine + 6,7-Dihydrobiopterin in the cytosol. L-Phenylalanine,tetrahydrobiopterin:oxygen oxidoreductase (4-hydroxylating) Phenylalanine, tyrosine and tryptophan biosynthesis EC:1.14.16.1, encoded by WP_036580163.1.

Respiration
- ATP + Diphosphate → ADP + Inorganic triphosphate in the cytosol. Polyphosphate kinase, encoded by WP_036584668.1 or WP_036584895.1.
- ATP + Phosphate → ADP + Diphosphate in the cytosol. Polyphosphate kinase, encoded by WP_036584668.1 or WP_036584895.1.

Vitamin B6 metabolism
- O2 + Pyridoxine → Hydrogen peroxide + Pyridoxal in the cytosol. Pyridoxine oxidase (EC 1.4.3.5), encoded by WP_036584469.1 or WP_036584891.1.

Pyridoxine Metabolism
- 2 Hydrogen peroxide + Pyridoxamine → 2 H2O + Ammonium + 0.5 O2 + Pyridoxal in the cytosol. Pyridoxal oxidase (EC 1.4.3.5), encoded by WP_036584891.1.

SUCC transport
- ATP [cytosol] + H2O [cytosol] + Succinate [extracellular space] → ADP [cytosol] + H+ [cytosol] + Phosphate [cytosol] + Succinate [cytosol]. Succinate transport via ABC system, encoded by WP_036579808.1.

Sulfur metabolism
- 3 Menaquinol 8 [cytosol] + 2 H+ [periplasm] + Sulfite [periplasm] → 3 Menaquinone 8 [cytosol] + 3 H2O [periplasm] + Hydrogen sulfide [periplasm]. Sulfite reductase (menaquinol) periplasmic, no gene assigned.

Lipopolysaccharide biosynthesis
- DTDP-L-rhamnose + Nicotinamide adenine dinucleotide phosphate ⇌ DTDP-4-dehydro-6-deoxy-L-mannose + H+ + Nicotinamide adenine dinucleotide phosphate - reduced in the cytosol. DTDP-4-dehydrorhamnose reductase (EC 1.1.1.133), encoded by WP_081866632.1.

Cofactor and Prosthetic Group Metabolism
- Hydrogen peroxide + Reduced thioredoxin → 2 H2O + Oxidized thioredoxin in the cytosol. Hydrogen peroxide reductase (thioredoxin) (EC 1.11.1.16), encoded by (bcp and WP_036582587.1) or (bcp and WP_036582727.1) or (bcp and WP_081866625.1).

Aminosugar metabolism
- H2O + UDP-N-acetyl-D-glucosamine → N-Acetyl-D-mannosamine + H+ + UDP in the cytosol. UDP-N-acetyl-D-glucosamine 2-epimerase (Hydrolysis) (EC 5.1.3.7), encoded by WP_036581452.1 or WP_051788733.1.

Xylan Metabolism
- 2 H2O + Xylotriose ⇌ 3 D-Xylose in the cytosol. Exo-xylosidase, encoded by WP_036579450.1.
- H2O + Xylobiose ⇌ 2 D-Xylose in the cytosol. Exo-xylosidase, encoded by WP_036579450.1.